One subsystem of 2834112.3 (emmamglass/ProbioticsAndWomensHealth), a genome-scale metabolic model of Bacteroides propionicigenes: 20 reactions and 20 genes.
The model file names no subsystems; reactions are grouped by the subsystem or pathway that their identifiers have in BiGG, VMH, KEGG or MetaCyc, so a group may be only a fragment of its pathway.
Identifiers like bun:Bun01g_14940 are KEGG genes, often of other species, which seem to stand in for this genome's matching genes.

reaction | equation | compartment | EC | gene rule | PMID
Phsophatidyl-L-serine carboxy-lyase | ps_BS + H+ <=> Phosphatidylethanolamine + CO2 | cytosol | 4.1.1.65 | bun:Bun01g_14940 | -
Phosphatidylethanolamine phosphatidohydrolase | H2O + Phosphatidylethanolamine <=> 1,2-diacyl-sn-glycerol 3-phosphate + H+ + Aminoethanol | cytosol | 3.1.4.4 | kcr:Kcr_0268 | -
Phosphatidylcholine phosphatidohydrolase | Lecithin + H2O <=> H+ + Choline + 1,2-diacyl-sn-glycerol 3-phosphate | cytosol | 3.1.4.4 | kcr:Kcr_0268 | -
CTP:phosphatidate cytidyltransferase | CTP + 1,2-diacyl-sn-glycerol 3-phosphate <=> PPi + CDP-diacylglycerol | cytosol | 2.7.7.41 | bhl:Bache_1256 | -
CDPdiacylglycerol:sn-glycerol-3-phosphate 3-phosphatidyltransferase | CDP-diacylglycerol + Glycerol-3-phosphate <=> CMP + H+ + Phosphatidylglycerophosphate | cytosol | 2.7.8.5 | bun:Bun01g_21020 | -
Phosphatidylglycerophosphate phosphohydrolase | Phosphatidylglycerophosphate + H2O <=> Phosphate + Phosphatidylglycerol | cytosol | 3.1.3.27 | bun:Bun01g_21000 or pit:PIN17_A0288 | -
cardiolipin synthase | 2 Phosphatidylglycerol <=> Glycerol + Cardiolipin | cytosol | 2.7.8.- | abas:ACPOL_6827 or xph:XppCFBP6546_13635 or bun:Bun01g_37500 or bun:Bun01g_15220 | -
S-Adenosyl-L-methionine:phosphatidylethanolamine N-methyltransferase | S-Adenosyl-L-methionine + Phosphatidylethanolamine <=> Phosphatidyl-N-methylethanolamine + S-Adenosyl-homocysteine + H+ | cytosol | 2.1.1.17 | mesp:C1M53_08575 | -
S-Adenosyl-L-Methionine:Phosphatidyl-N-Dimethylethanolamine N-Methyltransferase | Phosphatidyl-N-dimethylethanolamine + S-Adenosyl-L-methionine <=> S-Adenosyl-homocysteine + H+ + Lecithin | cytosol | 2.1.1.71 | mesp:C1M53_08575 | -
Phosphatidyl-N-Methylethanolamine N-Methyltransferase | S-Adenosyl-L-methionine + Phosphatidyl-N-methylethanolamine <=> S-Adenosyl-homocysteine + H+ + Phosphatidyl-N-dimethylethanolamine | cytosol | 2.1.1.71 | mesp:C1M53_08575 | -
L-2-Lysophosphatidylethanolamine aldehydohydrolase | L-1-Lysophosphatidylethanolamine + H2O <=> Carboxylic acid + H+ + Glycerophosphoethanolamine | cytosol | 3.1.1.5 | dal:Dalk_2094 or aym:YM304_37040 | -
1-Acyl-sn-glycero-3-phosphoethanolamine aldehydohydrolase | L-2-Lysophosphatidylethanolamine + H2O <=> Carboxylic acid + H+ + Glycerophosphoethanolamine | cytosol | 3.1.1.5 | dal:Dalk_2094 or aym:YM304_37040 | -
2-Lysophosphatidylcholine Acylhydrolase | 2-Lysolecithin + H2O <=> Carboxylic acid + H+ + Glycerophosphocholine | cytosol | 3.1.1.5 | dal:Dalk_2094 or aym:YM304_37040 | -
Sn-Glycero-3-Phosphocholine Glycerophosphohydrolase | Glycerophosphocholine + H2O => Choline + H+ + Glycerol-3-phosphate | cytosol | 3.1.4.2, 3.1.4.46 | bcel:BcellWH2_01097 or bis:DXK01_015400 or buy:D8S85_10430 | -
RXN-6841 | FAD + Glycerol-3-phosphate <=> FADH2 + Glycerone-phosphate | cytosol | 1.1.5.3, 1.1.99.5 | bvs:BARVI_09310 or bvs:BARVI_09305 or bvs:BARVI_09300 | -
1.1.1.8-RXN | NAD + Glycerol-3-phosphate <=> NADH + H+ + Glycerone-phosphate | cytosol | 1.1.1.8, 1.1.1.94 | bun:Bun01g_37950 | -
Glycerol-3-Phosphate Dehydrogenase (Nad(P)+)-(Nadp) | NADP + Glycerol-3-phosphate <=> NADPH + H+ + Glycerone-phosphate | cytosol | 1.1.1.94 | bun:Bun01g_37950 | -
CTP:sn-glycerol-3-phosphate cytidylyltransferase | CTP + Glycerol-3-phosphate <=> PPi + CDPglycerol | cytosol | 2.7.7.39 | - | -
2-Acyl-sn-glycero-3-phosphocholine acylhydrolase | 3-Lysolecithin + H2O <=> Fatty acid + H+ + Glycerophosphocholine | cytosol | 3.1.1.5 | dal:Dalk_2094 or aym:YM304_37040 | -
Glycerophosphodiester phosphodiesterase (Glycerophosphoethanolamine) | H2O + Glycerophosphoethanolamine => Glycerol-3-phosphate + Aminoethanol + H+ | cytosol | 3.1.4.2, 3.1.4.46 | bcel:BcellWH2_01097 or bis:DXK01_015400 or buy:D8S85_10430 | -

Subsystem: Glycerophospholipid metabolism